# Ribosome biogenesis in eukaryotes - Bombiscardovia apis
KEGG pathway bapk03008
Organism: Bombiscardovia apis (Prokaryotes > Bacteria > Actinomycetota > Bombiscardovia)
The steps and any description are KEGG's general ones. This genome's genes are matched to them by orthology.
Only part of this genome's gene assignments is listed here.
Class: Genetic Information Processing > Translation

Genes
  rnc (KIMH_03110): ribonuclease 3 [K03685; EC 3.1.26.3]
  KIMH_11130: oligoribonuclease [K13288; EC 3.1.-.-]
